Sterol biosynthesis in Jatropha curcas

Class: Steroid biosynthesis. Proteins placed by automatic annotation (unreviewed entries).

Member: 24-methylenesterol C-methyltransferase (EC 2.1.1.143). Genes: JCGZ_13070 (A0A067KE79), JCGZ_08162 (A0A067KKU8)
  24-methylidenelophenol + S-adenosyl-L-methionine = (Z)-24-ethylidenelophenol + S-adenosyl-L-homocysteine + H(+) [RHEA:21044]
Other members. Genes: JCGZ_16845 (A0A067L8H7)
